Reactions with no subsystem in Bradyrhizobium japonicum USDA 110
Subsystem of AGORA2 Bradyrhizobium japonicum USDA 110, a genome-scale metabolic model of Bradyrhizobium japonicum USDA 110, version 2.01. It holds 26 reactions and 28 genes.

1. ATP synthase (four protons for one ATP), periplasmatic
   ADP [cytosol] + 4 H+ [periplasm] + phosphate [cytosol] => ATP [cytosol] + H2O [cytosol] + 3 H+ [cytosol]

2. cytochrome-c oxidase (2 protons), EC 1.9.3.1
   2 Ferrocytochrome C + 2 H+ + 0.5 O2 => 2 Ferricytochrome c + H2O  (cytosol)
   Genes: AAV28_RS15395 or coxB [AAV28_RS02720] or ccoP [AAV28_RS10355] or AAV28_RS15390 or AAV28_RS15400 or ctaD [AAV28_RS02725] or AAV28_RS15385 or AAV28_RS10350 or ccoO [AAV28_RS10345] or ccoN [AAV28_RS10340] or AAV28_RS02745

3. cytochrome-c oxidase (H+/e- = 2), periplasmatic
   2 Ferrocytochrome C [cytosol] + 6 H+ [cytosol] + 0.5 O2 [cytosol] => 2 Ferricytochrome c [cytosol] + H2O [cytosol] + 4 H+ [periplasm]

4. cytochrome oxidase bd (ubiquinol-8: 2 protons), periplasmatic
   2 H+ [cytosol] + 0.5 O2 [cytosol] + Ubiquinol-8 [cytosol] => H2O [cytosol] + 2 H+ [periplasm] + Ubiquinone-8 [cytosol]

5. FMNH2-dependent monooxygenase, EC 1.14.14.5
   Reduced FMN + Isethionic acid + O2 => FMN + glycolaldehyde + H2O + H+ + Sulfite  (cytosol)
   Genes: AAV28_RS29195 or AAV28_RS07565 or ssuD [AAV28_RS32040]

6. FMNH2-dependent monooxygenase (methanesulfonate), EC 1.14.14.34, 1.14.14.5, 1.14.14.
   Reduced FMN + methanesulfonate + O2 => formaldehyde + FMN + H2O + H+ + Sulfite  (cytosol)
   Genes: AAV28_RS29195 or AAV28_RS07565 or ssuD [AAV28_RS32040]

7. FMNH2-dependent monooxygenase (ethanesulfonate)
   ethanesulfonate + Reduced FMN + O2 => Acetaldehyde + FMN + H2O + H+ + Sulfite  (cytosol)
   Genes: AAV28_RS29195 or AAV28_RS07565 or ssuD [AAV28_RS32040]

8. FMNH2-dependent monooxygenase (butanesulfonate), EC 1.14.14.5
   butanesulfonate + Reduced FMN + O2 => Butanal + FMN + H2O + H+ + Sulfite  (cytosol)
   Genes: AAV28_RS29195 or AAV28_RS07565 or ssuD [AAV28_RS32040]

9. FMN-dependent monooxygenase (hexanesulfonate)
   Reduced FMN + hexanesulfonate + O2 => FMN + H2O + H+ + hexanal + Sulfite  (cytosol)
   Genes: AAV28_RS07565 or ssuD [AAV28_RS32040] or AAV28_RS29195

10. FMNH2-dependent monooxygenase (sulfoacetate)
   Reduced FMN + O2 + sulfoacetate => FMN + glyoxylate + H2O + H+ + Sulfite  (cytosol)
   Genes: AAV28_RS29195 or AAV28_RS07565 or ssuD [AAV28_RS32040]

11. frdo, EC 1.18.1.2
   Reduced ferredoxin + NADP+ => Oxidized ferredoxin + H+ + NADPH  (cytosol)
   Genes: AAV28_RS12500 or AAV28_RS38995 or AAV28_RS15635

12. hydrogenase (ubiquinone-8: 2 protons), periplasmatic
   Hydrogen [cytosol] + 2 H+ [cytosol] + Ubiquinone-8 [cytosol] => 2 H+ [periplasm] + Ubiquinol-8 [cytosol]

13. Hydrogenase (Demethylmenaquinone-8: 2 protons), EC 1.12.99.6
   2-Demethylmenaquinone 8 + Hydrogen => 2-Demethylmenaquinol 8  (cytosol)
   Genes: (AAV28_RS31690 or AAV28_RS05425) and (AAV28_RS05430 or AAV28_RS31685)

14. NADH dehydrogenase (ubiquinone-8 ), EC 1.6.5.3
   H+ + NADH + Ubiquinone-8 => NAD+ + Ubiquinol-8  (cytosol)
   Genes: AAV28_RS07415 or AAV28_RS02095 or AAV28_RS10480 or AAV28_RS15100 or AAV28_RS01480

15. NADH dehydrogenase (ubiquinone-8 & 3.5 protons), periplasmatic
   4.5 H+ [cytosol] + NADH [cytosol] + Ubiquinone-8 [cytosol] => 3.5 H+ [periplasm] + NAD+ [cytosol] + Ubiquinol-8 [cytosol]

16. NADH dehydrogenase (demethylmenaquinone-8 & 0 protons), EC 1.6.5.3
   2-Demethylmenaquinone 8 + H+ + NADH => 2-Demethylmenaquinol 8 + NAD+  (cytosol)
   Genes: AAV28_RS01480 or AAV28_RS15100 or AAV28_RS10480 or AAV28_RS02095 or AAV28_RS07415

17. Respiratory nitrate reductase, periplasmic (Ubiquinol), periplasmatic
   Nitrate [periplasm] + Ubiquinol-8 [cytosol] => H2O [periplasm] + Nitrite [periplasm] + Ubiquinone-8 [cytosol]

18. nitrite Reductase (NADH), EC 1.7.1.15
   5 H+ + 3 NADH + Nitrite => 2 H2O + 3 NAD+ + Ammonium  (cytosol)
   Genes: 224911.5.2790_49.peg

19. Nitrite reductase (NADP), EC 1.7.1.4
   5 H+ + 3 NADPH + Nitrite => 2 H2O + 3 NADP+ + Ammonium  (cytosol)
   Genes: 224911.5.2790_49.peg

20. Pyrroloquinoline-quinone dehydrogenase
   methanol + Pyrroloquinoline-quinone => formaldehyde + Reduced pyrroloquinoline-quinone  (cytosol)
   Genes: xoxF5 [AAV28_RS27995]

21. Cytochrome oxidase, proton pump (Menaquinol), periplasmatic
   4 H+ [cytosol] + Menaquinol 8 [cytosol] + 0.5 O2 [cytosol] => H2O [cytosol] + 4 H+ [periplasm] + Menaquinone 8 [cytosol]

22. Hydrogenase (menaquinone8: 2 protons), periplasmatic
   Hydrogen [cytosol] + 2 H+ [cytosol] + Menaquinone 8 [cytosol] => 2 H+ [periplasm] + Menaquinol 8 [cytosol]

23. cytochrome oxidase bd (menaquinol-8: 2 protons), periplasmatic
   2 H+ [cytosol] + Menaquinol 8 [cytosol] + 0.5 O2 [cytosol] => H2O [cytosol] + 2 H+ [periplasm] + Menaquinone 8 [cytosol]

24. NADH dehydrogenase (menaquinone-8 & 0 protons), EC 1.6.5.3
   H+ + Menaquinone 8 + NADH => Menaquinol 8 + NAD+  (cytosol)
   Genes: AAV28_RS02095 or AAV28_RS07415 or AAV28_RS15100 or AAV28_RS01480 or AAV28_RS10480

25. Respiratory nitrate reductase, periplasmic (Menaquinol), periplasmatic
   Menaquinol 8 [cytosol] + Nitrate [periplasm] => H2O [periplasm] + Menaquinone 8 [cytosol] + Nitrite [periplasm]

26. bio1
   0.0079397 10-Formyltetrahydrofolate + 0.0079397 2-Demethylmenaquinone 8 + 0.0079397 5-Methyltetrahydrofolate + 0.0079397 acyl carrier protein + 0.0018061 Peptidoglycan polymer (n subunits) + 0.0079397 Adenosylcobalamin + 0.26756 L-alanine + 0.0079397 S-Adenosyl-L-methionine + 0.1934 L-arginine + 0.14833 L-asparagine + 0.14833 L-aspartate + 41.2914 ATP + 0.0079397 calcium(2+) + 0.0079397 Chloride + 0.0085871 cardiolipin (tetraoctadecanoyl, n-C18:0) + 0.0085871 cardiolipin (14-methyl-hexadecanoyl, anteiso-C17) + 0.0085871 cardiolipin (15-methyl-hexadecanoyl, iso-C17) + 0.0079397 CoA + 0.0079397 Co2+ + 0.025039 core oligosaccharide lipid A + 0.026124 CTP + 0.0079397 Cu2+ + 0.056954 L-cysteine + 0.0096461 dATP + 0.017223 dCTP + 0.017223 dGTP + DNA replication + 0.0096461 dTTP + 0.0079397 FAD + 0.0079397 Fe2+ + 0.0079397 Fe3+ + 0.261 L-glutamine + 0.261 L-glutamate + 0.40933 Glycine + 0.0079397 Reduced glutathione + 0.042403 GTP + 41.257 H+ + 0.081948 L-histidine + 0.27043 L-isoleucine + 0.0079397 potassium + 0.02504 KDO(2)-lipid IV(A) with laurate + 0.34746 L-leucine + 0.3237 L-lysine + 0.1135 L-methionine + 0.0079397 magnesium + 0.0079397 Mn2+ + 0.0079397 Menaquinone 8 + 0.0079397 NAD+ + 0.0079397 NADP+ + 0.0085871 phosphatidylethanolamine (dioctadecanoyl, n-C18:0) + 0.0085871 Phosphatidylethanolamine (14-methyl-hexadecanoyl, anteiso-C17) + 0.0085871 Phosphatidylethanolamine (15-methyl-hexadecanoyl, iso-C17) + 0.0085871 Phosphatidylglycerol (dioctadecanoyl, n-C18:0) + 0.0085871 Phosphatidylglycerol (14-methyl-hexadecanoyl, anteiso-C17) + 0.0085871 Phosphatidylglycerol (15-methyl-hexadecanoyl, iso-C17) + 0.17619 L-phenylalanine + 0.0079397 Protoheme + 0.16103 L-proline + Protein biosynthesis + 0.0079397 Putrescine + 0.0079397 Pyridoxal 5-phosphate + 0.0079397 Ubiquinone-8 + 0.0079397 Riboflavin + RNA transcription + 0.21675 L-serine + 0.0079397 Siroheme + 0.0079397 sulfate + 0.0079397 Spermidine + 0.0079397 5,6,7,8-Tetrahydrofolate + 0.0079397 Thiamine diphosphate + 0.18684 L-threonine + 0.054496 L-tryptophan + 0.11104 L-tyrosine + 0.0018061 Undecaprenyl diphosphate + 0.028225 UTP + 0.30772 L-valine + 0.0079397 Zinc => 0.0072242 Peptidoglycan polymer (n-1 subunits) + 41.257 ADP + 0.0079397 apoprotein + Produced biomass + 0.0079397 Cobinamide + 0.0079397 5,6-Dimethylbenzimidazole + 45.354 H2O + 41.2491 phosphate + 0.18488 Diphosphate  (cytosol)

Genes: AAV28_RS15395, coxB, ccoP, AAV28_RS15390, AAV28_RS15400, ctaD, AAV28_RS15385, AAV28_RS10350, ccoO, ccoN, AAV28_RS02745, AAV28_RS29195, AAV28_RS07565, ssuD, AAV28_RS12500, AAV28_RS38995, AAV28_RS15635, AAV28_RS31690, AAV28_RS05425, AAV28_RS05430, AAV28_RS31685, AAV28_RS02095, AAV28_RS07415, AAV28_RS15100, AAV28_RS01480, AAV28_RS10480, 224911.5.2790_49.peg, xoxF5